CMP phosphorylation

Organism: Solanum tuberosum
Source: PotatoCyc table of 20230103 (computationally predicted pathway/genome database)

Identifier: PWY-7205
Pathway class: Pyrimidine Nucleotide Salvage
Part of: superpathway of pyrimidine ribonucleosides salvage
Linked pathways: CMP -> pyrimidine ribonucleosides salvage I
Evidence in the reference record: experimental

Steps:
1. ATP + CMP <=> ADP + CDP (EC 2.7.4.14, 2.7.4.25; RXN-11832)
   enzyme: CMP kinase, encoded by Soltu.DM.01G029760, Soltu.DM.03G015660, Soltu.DM.08G023180
2. ATP + CDP => ADP + CTP (EC 2.7.4.6; CDPKIN-RXN)
   enzyme: nucleoside-diphosphate kinase, encoded by Soltu.DM.12G009010, Soltu.DM.08G029260, Soltu.DM.08G023180, Soltu.DM.08G004760, Soltu.DM.06G027190, Soltu.DM.03G024360, Soltu.DM.01G030520

Genes (9): Soltu.DM.01G029760, Soltu.DM.03G015660, Soltu.DM.08G023180, Soltu.DM.12G009010, Soltu.DM.08G029260, Soltu.DM.08G004760, Soltu.DM.06G027190, Soltu.DM.03G024360, Soltu.DM.01G030520
